A KEGG organism pathway
Organism: Asparagus officinalis (garden asparagus) (Eukaryotes > Plants > Monocots > Asparagus family)
The steps and any description are KEGG's general ones. This genome's genes are matched to them by orthology.
Only part of this genome's gene assignments is listed here.

Reaction sequence 1 (genes listed for only part of it):
(1) L-Phenylalanine => trans-Cinnamate. L-Phenylalanine <=> trans-Cinnamate + Ammonia (R00697, EC 4.3.1.24). Catalysed by phenylalanine ammonia-lyase: 109826061, 109836321, 109836322, 109836343, 109848011.
(2) trans-Cinnamate => 4-Coumarate. trans-Cinnamate + [Reduced NADPH---hemoprotein reductase] + Oxygen <=> 4-Coumarate + [Oxidized NADPH---hemoprotein reductase] + H2O (R02253, EC 1.14.14.91). Catalysed by trans-cinnamate 4-monooxygenase: 109846559.
(3) New starting compound: L-Tyrosine => 4-Coumarate. Reaction R00737.
(4) 4-Coumarate => p-Coumaroyl-CoA. ATP + 4-Coumarate + CoA <=> AMP + Diphosphate + p-Coumaroyl-CoA (R01616, EC 6.2.1.12). Catalysed by 4-coumarate--CoA ligase: 109822869, 109837016, 109837185, 109838513.
(5) p-Coumaroyl-CoA => 4-Hydroxycinnamyl aldehyde. 4-Hydroxycinnamyl aldehyde + CoA + NADP+ <=> p-Coumaroyl-CoA + NADPH + H+ (R01615, EC 1.2.1.44). Catalysed by cinnamoyl-CoA reductase: 109831597, 109841235, 109843987, 109844852.
(6) 4-Hydroxycinnamyl aldehyde => 4-Coumaryl alcohol. 4-Hydroxycinnamyl aldehyde + NADPH + H+ <=> 4-Coumaryl alcohol + NADP+ (R07437, EC 1.1.1.195). Catalysed by cinnamyl-alcohol dehydrogenase: 109825162, 109825164, 109841100.
(7) From the product of step 4: p-Coumaroyl-CoA => 4-Coumaroylshikimate. p-Coumaroyl-CoA + Shikimate <=> CoA + 4-Coumaroylshikimate (R02416, EC 2.3.1.133). Catalysed by shikimate O-hydroxycinnamoyltransferase: 109835988, 109842049, 109842050, 109844024, 109844025.
(8) 4-Coumaroylshikimate => 5-O-Caffeoylshikimic acid. 4-Coumaroylshikimate + [Reduced NADPH---hemoprotein reductase] + Oxygen <=> 5-O-Caffeoylshikimic acid + [Oxidized NADPH---hemoprotein reductase] + H2O (R06582, EC 1.14.14.96). Catalysed by 5-O-(4-coumaroyl)-D-quinate 3'-monooxygenase: 109819911.
(9) 5-O-Caffeoylshikimic acid => Caffeoyl-CoA. 5-O-Caffeoylshikimic acid + CoA <=> Caffeoyl-CoA + Shikimate (R07433, EC 2.3.1.133). Catalysed by shikimate O-hydroxycinnamoyltransferase: 109835988, 109842049, 109842050, 109844024, 109844025.
(10) Caffeoyl-CoA => Feruloyl-CoA. S-Adenosyl-L-methionine + Caffeoyl-CoA <=> S-Adenosyl-L-homocysteine + Feruloyl-CoA (R01942, EC 2.1.1.104). Catalysed by caffeoyl-CoA O-methyltransferase: 109830123, 109830124, 109830125, 109830127, 109830128, 109830783, 109831608, 109835762.
(11) Feruloyl-CoA => Coniferyl aldehyde. Coniferyl aldehyde + CoA + NADP+ <=> Feruloyl-CoA + NADPH + H+ (R02193, EC 1.2.1.44). Catalysed by cinnamoyl-CoA reductase: 109831597, 109841235, 109843987, 109844852.
(12) Coniferyl aldehyde => Coniferyl alcohol. Coniferyl alcohol + NADP+ <=> Coniferyl aldehyde + NADPH + H+ (R02593, EC 1.1.1.195). Catalysed by cinnamyl-alcohol dehydrogenase: 109825162, 109825164, 109841100.
(13) From the product of step 11: Coniferyl aldehyde => 5-Hydroxyconiferaldehyde. Coniferyl aldehyde + NADPH + H+ + Oxygen <=> 5-Hydroxyconiferaldehyde + NADP+ + H2O (R06572, EC 1.14.13.-). Catalysed by ferulate-5-hydroxylase: 109843294.
(14) 5-Hydroxyconiferaldehyde => Sinapoyl aldehyde. 5-Hydroxyconiferaldehyde + S-Adenosyl-L-methionine <=> Sinapoyl aldehyde + S-Adenosyl-L-homocysteine (R06576, EC 2.1.1.68). Catalysed by caffeic acid 3-O-methyltransferase / acetylserotonin O-methyltransferase / flavone 3'-O-methyltransferase: 109820654, 109821887, 109822249, 109837170, 109837171, 109838501.
(15) Sinapoyl aldehyde => Sinapyl alcohol. Sinapyl alcohol + NADP+ <=> Sinapoyl aldehyde + NADPH + H+ (R03918, EC 1.1.1.195). Catalysed by cinnamyl-alcohol dehydrogenase: 109825162, 109825164, 109841100.

Further reactions:
  trans-Cinnamate => Cinnamoyl-CoA. ATP + trans-Cinnamate + CoA <=> AMP + Diphosphate + Cinnamoyl-CoA (R02255, EC 6.2.1.12). Catalysed by 4-coumarate--CoA ligase: 109822869, 109837016, 109837185, 109838513.
  Cinnamoyl-CoA => Cinnamaldehyde. Cinnamaldehyde + CoA + NADP+ <=> Cinnamoyl-CoA + NADPH + H+ (R02506, EC 1.2.1.44). Catalysed by cinnamoyl-CoA reductase: 109831597, 109841235, 109843987, 109844852.
  Cinnamoyl-CoA => p-Coumaroyl-CoA. Cinnamoyl-CoA + [Reduced NADPH---hemoprotein reductase] + Oxygen <=> p-Coumaroyl-CoA + [Oxidized NADPH---hemoprotein reductase] + H2O (R08815, EC 1.14.14.91). Catalysed by trans-cinnamate 4-monooxygenase: 109846559.
  p-Coumaroyl-CoA => p-Coumaroyl quinic acid. p-Coumaroyl-CoA + Quinate <=> CoA + p-Coumaroyl quinic acid (R07432, EC 2.3.1.133). Catalysed by shikimate O-hydroxycinnamoyltransferase: 109835988, 109842049, 109842050, 109844024, 109844025.
  p-Coumaroyl quinic acid => Chlorogenate. p-Coumaroyl quinic acid + [Reduced NADPH---hemoprotein reductase] + Oxygen <=> Chlorogenate + [Oxidized NADPH---hemoprotein reductase] + H2O (R04342, EC 1.14.14.96). Catalysed by 5-O-(4-coumaroyl)-D-quinate 3'-monooxygenase: 109819911.
  Chlorogenate => Caffeoyl-CoA. Caffeoyl-CoA + Quinate <=> CoA + Chlorogenate (R01945, EC 2.3.1.133). Catalysed by shikimate O-hydroxycinnamoyltransferase: 109835988, 109842049, 109842050, 109844024, 109844025.
  Caffeoyl-CoA => Caffeic aldehyde. Caffeic aldehyde + CoA + NADP+ <=> Caffeoyl-CoA + NADPH + H+ (R01941, EC 1.2.1.44). Catalysed by cinnamoyl-CoA reductase: 109831597, 109841235, 109843987, 109844852.
  Caffeic aldehyde => Caffeyl alcohol. Caffeic aldehyde + NADPH + H+ <=> Caffeyl alcohol + NADP+ (R06571, EC 1.1.1.195). Catalysed by cinnamyl-alcohol dehydrogenase: 109825162, 109825164, 109841100.
  Caffeyl alcohol => Coniferyl alcohol. Caffeyl alcohol + S-Adenosyl-L-methionine <=> Coniferyl alcohol + S-Adenosyl-L-homocysteine (R06575, EC 2.1.1.68). Catalysed by caffeic acid 3-O-methyltransferase / acetylserotonin O-methyltransferase / flavone 3'-O-methyltransferase: 109820654, 109821887, 109822249, 109837170, 109837171, 109838501.
  Coniferyl alcohol <=> Guaiacyl lignin (R02596, EC 1.11.1.7). Catalysed by peroxidase: 109819393, 109819894, 109820508, 109821069, 109822151, 109822185, 109823845, 109824526, 109825154, 109827944, 109827945, 109828567, 109828790, 109829194, 109829392, 109829410, 109829995, 109830768, 109831927, 109833289, 109833292, 109833562, 109833921, 109833972, 109834748, 109834842, 109835980, 109836013, 109836014, 109837299, 109839104, 109839105, 109839114, 109839193, 109840280, 109840529, 109840690, 109841477, 109842349, 109843436, 109843659, 109844511, 109844732, 109844767, 109844816, 109844913, 109845147, 109845482, 109845765, 109846965, 109847703, 109849630, 109849694, 109849742, 109849959, 109850089, 109850189, 109850505, 109850587; peroxiredoxin 6: 109842952.
  Coniferyl alcohol => 5-Hydroxyconiferyl alcohol. Coniferyl alcohol + NADPH + H+ + Oxygen <=> 5-Hydroxyconiferyl alcohol + NADP+ + H2O (R06573, EC 1.14.13.-). Catalysed by ferulate-5-hydroxylase: 109843294.
  5-Hydroxyconiferyl alcohol => Sinapyl alcohol. 5-Hydroxyconiferyl alcohol + S-Adenosyl-L-methionine <=> Sinapyl alcohol + S-Adenosyl-L-homocysteine (R06577, EC 2.1.1.68). Catalysed by caffeic acid 3-O-methyltransferase / acetylserotonin O-methyltransferase / flavone 3'-O-methyltransferase: 109820654, 109821887, 109822249, 109837170, 109837171, 109838501.
  Sinapyl alcohol <=> Syringyl lignin (R03919, EC 1.11.1.7). Catalysed by peroxidase: 109819393, 109819894, 109820508, 109821069, 109822151, 109822185, 109823845, 109824526, 109825154, 109827944, 109827945, 109828567, 109828790, 109829194, 109829392, 109829410, 109829995, 109830768, 109831927, 109833289, 109833292, 109833562, 109833921, 109833972, 109834748, 109834842, 109835980, 109836013, 109836014, 109837299, 109839104, 109839105, 109839114, 109839193, 109840280, 109840529, 109840690, 109841477, 109842349, 109843436, 109843659, 109844511, 109844732, 109844767, 109844816, 109844913, 109845147, 109845482, 109845765, 109846965, 109847703, 109849630, 109849694, 109849742, 109849959, 109850089, 109850189, 109850505, 109850587; peroxiredoxin 6: 109842952.
  5-Hydroxyconiferyl alcohol <=> 5-Hydroxy-guaiacyl lignin (R07443, EC 1.11.1.7). Catalysed by peroxidase: 109819393, 109819894, 109820508, 109821069, 109822151, 109822185, 109823845, 109824526, 109825154, 109827944, 109827945, 109828567, 109828790, 109829194, 109829392, 109829410, 109829995, 109830768, 109831927, 109833289, 109833292, 109833562, 109833921, 109833972, 109834748, 109834842, 109835980, 109836013, 109836014, 109837299, 109839104, 109839105, 109839114, 109839193, 109840280, 109840529, 109840690, 109841477, 109842349, 109843436, 109843659, 109844511, 109844732, 109844767, 109844816, 109844913, 109845147, 109845482, 109845765, 109846965, 109847703, 109849630, 109849694, 109849742, 109849959, 109850089, 109850189, 109850505, 109850587; peroxiredoxin 6: 109842952.
  Caffeic aldehyde => Coniferyl aldehyde. Caffeic aldehyde + S-Adenosyl-L-methionine <=> Coniferyl aldehyde + S-Adenosyl-L-homocysteine (R06574, EC 2.1.1.68). Catalysed by caffeic acid 3-O-methyltransferase / acetylserotonin O-methyltransferase / flavone 3'-O-methyltransferase: 109820654, 109821887, 109822249, 109837170, 109837171, 109838501.
  Coniferyl aldehyde => Ferulate. Coniferyl aldehyde + H2O + NAD+ <=> Ferulate + NADH + H+ (R05700, EC 1.2.1.68). Catalysed by coniferyl-aldehyde dehydrogenase: 109819736, 109819737, 109820854.
  Ferulate => Feruloyl-CoA. ATP + Ferulate + CoA <=> AMP + Diphosphate + Feruloyl-CoA (R02194, EC 6.2.1.12). Catalysed by 4-coumarate--CoA ligase: 109822869, 109837016, 109837185, 109838513.
  5-Hydroxyferuloyl-CoA => 5-Hydroxyconiferaldehyde. 5-Hydroxyferuloyl-CoA + NADPH + H+ <=> 5-Hydroxyconiferaldehyde + CoA + NADP+ (R06569, EC 1.2.1.44). Catalysed by cinnamoyl-CoA reductase: 109831597, 109841235, 109843987, 109844852.
  5-Hydroxyconiferaldehyde => 5-Hydroxyconiferyl alcohol. 5-Hydroxyconiferaldehyde + NADPH + H+ <=> 5-Hydroxyconiferyl alcohol + NADP+ (R06570, EC 1.1.1.195). Catalysed by cinnamyl-alcohol dehydrogenase: 109825162, 109825164, 109841100.
  5-Hydroxyferuloyl-CoA => Sinapoyl-CoA. 5-Hydroxyferuloyl-CoA + S-Adenosyl-L-methionine <=> Sinapoyl-CoA + S-Adenosyl-L-homocysteine (R06578, EC 2.1.1.104). Catalysed by caffeoyl-CoA O-methyltransferase: 109830123, 109830124, 109830125, 109830127, 109830128, 109830783, 109831608, 109835762.
  Sinapoyl-CoA => Sinapoyl aldehyde. Sinapoyl aldehyde + CoA + NADP+ <=> Sinapoyl-CoA + NADPH + H+ (R02220, EC 1.2.1.44). Catalysed by cinnamoyl-CoA reductase: 109831597, 109841235, 109843987, 109844852.
  Sinapoyl aldehyde => Sinapate. Sinapoyl aldehyde + NAD+ + H2O <=> Sinapate + NADH + H+ (R07441, EC 1.2.1.68). Catalysed by coniferyl-aldehyde dehydrogenase: 109819736, 109819737, 109820854.
  Sinapate => Sinapoyl-CoA. ATP + Sinapate + CoA <=> AMP + Diphosphate + Sinapoyl-CoA (R02221, EC 6.2.1.12). Catalysed by 4-coumarate--CoA ligase: 109822869, 109837016, 109837185, 109838513.
  Sinapoyl aldehyde => Sinapate. Sinapoyl aldehyde + NADP+ + H2O <=> Sinapate + NADPH + H+ (R07442, EC 1.2.1.68). Catalysed by coniferyl-aldehyde dehydrogenase: 109819736, 109819737, 109820854.
  Ferulate => 5-Hydroxyferulic acid. Ferulate + NADPH + H+ + Oxygen <=> 5-Hydroxyferulic acid + NADP+ + H2O (R07440, EC 1.14.13.-). Catalysed by ferulate-5-hydroxylase: 109843294.
  5-Hydroxyferulic acid => Sinapate. S-Adenosyl-L-methionine + 5-Hydroxyferulic acid <=> S-Adenosyl-L-homocysteine + Sinapate (R02379, EC 2.1.1.68). Catalysed by caffeic acid 3-O-methyltransferase / acetylserotonin O-methyltransferase / flavone 3'-O-methyltransferase: 109820654, 109821887, 109822249, 109837170, 109837171, 109838501.
  5-Hydroxyferulic acid => 5-Hydroxyferuloyl-CoA. 5-Hydroxyferulic acid + CoA + ATP <=> 5-Hydroxyferuloyl-CoA + AMP + Diphosphate (R06583, EC 6.2.1.12). Catalysed by 4-coumarate--CoA ligase: 109822869, 109837016, 109837185, 109838513.
  Coniferyl aldehyde => Ferulate. Coniferyl aldehyde + H2O + NADP+ <=> Ferulate + NADPH + H+ (R05701, EC 1.2.1.68). Catalysed by coniferyl-aldehyde dehydrogenase: 109819736, 109819737, 109820854.
  Caffeate => Caffeoyl-CoA. ATP + Caffeate + CoA <=> AMP + Diphosphate + Caffeoyl-CoA (R01943, EC 6.2.1.12). Catalysed by 4-coumarate--CoA ligase: 109822869, 109837016, 109837185, 109838513.
  Caffeate => Ferulate. S-Adenosyl-L-methionine + Caffeate <=> S-Adenosyl-L-homocysteine + Ferulate (R03366, EC 2.1.1.68). Catalysed by caffeic acid 3-O-methyltransferase / acetylserotonin O-methyltransferase / flavone 3'-O-methyltransferase: 109820654, 109821887, 109822249, 109837170, 109837171, 109838501.
  4-Coumaryl alcohol <=> p-Hydroxyphenyl lignin (R04007, EC 1.11.1.7). Catalysed by peroxidase: 109819393, 109819894, 109820508, 109821069, 109822151, 109822185, 109823845, 109824526, 109825154, 109827944, 109827945, 109828567, 109828790, 109829194, 109829392, 109829410, 109829995, 109830768, 109831927, 109833289, 109833292, 109833562, 109833921, 109833972, 109834748, 109834842, 109835980, 109836013, 109836014, 109837299, 109839104, 109839105, 109839114, 109839193, 109840280, 109840529, 109840690, 109841477, 109842349, 109843436, 109843659, 109844511, 109844732, 109844767, 109844816, 109844913, 109845147, 109845482, 109845765, 109846965, 109847703, 109849630, 109849694, 109849742, 109849959, 109850089, 109850189, 109850505, 109850587; peroxiredoxin 6: 109842952.
  5-O-Caffeoylshikimic acid => Caffeate. 5-O-Caffeoylshikimic acid + H2O <=> Caffeate + Shikimate (R10701, EC 3.1.1.-). Catalysed by caffeoylshikimate esterase: 109841688.

This pathway is Phenylpropanoid biosynthesis - Asparagus officinalis (garden asparagus).
KEGG pathway aof00940
Class: Metabolism > Biosynthesis of other secondary metabolites

Phenylpropanoids are a group of plant secondary metabolites derived from phenylalanine and having a wide variety of functions both as structural and signaling molecules. Phenylalanine is first converted to cinnamic acid by deamination. It is followed by hydroxylation and frequent methylation to generate coumaric acid and other acids with a phenylpropane (C6-C3) unit. Reduction of the CoA-activated carboxyl groups of these acids results in the corresponding aldehydes and alcohols. The alcohols are called monolignols, the starting compounds for biosynthesis of lignin.

Modules complete in this genome:
  Flavanone biosynthesis, phenylalanine => naringenin (M00137)
  Monolignol biosynthesis, phenylalanine/tyrosine => monolignol (M00039)
